# Clostridium botulinum MFBjulcb1

Carbohydrate-active enzymes of this genome, by CAZy family (locus or protein name [GenBank protein]).
Taxonomy ID: 1491
Lineage: cellular organisms; Bacteria; Bacillati; Bacillota; Clostridia; Eubacteriales; Clostridiaceae; Clostridium; group; Clostridium botulinum
Glycoside Hydrolases (GH) in 23 proteins; GlycosylTransferases (GT) in 33 proteins; Polysaccharide Lyases (PL) in 1 proteins; Carbohydrate Esterases (CE) in 6 proteins; Carbohydrate-Binding Modules (CBM) in 9 proteins

GH1 (1): C7M79_02715 [AVP59671.1]
GH4 (4): C7M79_08325 [AVP60710.1]; C7M79_11185 [AVP61232.1]; C7M79_08385 [AVP60721.1]; C7M79_00425 (fragment) [AVP59249.1]
GH13 (2): C7M79_00370 [AVP59239.1]; C7M79_15370 (TreC) [AVP61993.1]
GH18 (2): C7M79_04685 [AVP60029.1]; C7M79_11815 [AVP61351.1]
GH18+CBM12 (1): C7M79_03375 [AVP59795.1]
GH18+CBM5+CBM5 (1): C7M79_03260 [AVP59775.1]
GH23 (2): C7M79_11645 [AVP61321.1]; C7M79_10090 [AVP61035.1]
GH30 (1): C7M79_02725 [AVP59673.1]
GH73 (1): C7M79_12725 [AVP61510.1]
GH113 (1): C7M79_02115 [AVP59562.1]
GH170 (2): C7M79_01815 [AVP59510.1]; C7M79_11215 [AVP61238.1]
GHnc (2): C7M79_01505 [AVP59451.1]; C7M79_04940 [AVP60076.1]
GT2 (9): C7M79_03425 [AVP59801.1]; C7M79_17815 [AVP62435.1]; C7M79_12565 [AVP61479.1]; C7M79_05810 [AVP60244.1]; C7M79_05235 [AVP60132.1]; C7M79_08265 [AVP60698.1]; C7M79_18355 [AVP62534.1]; C7M79_02125 [AVP59564.1]; C7M79_06090 [AVP60298.1]
GT4 (8): C7M79_08895 [AVP60812.1]; C7M79_18855 [AVP62608.1]; C7M79_05425 [AVP60170.1]; C7M79_13070 [AVP61572.1]; C7M79_08920 [AVP60817.1]; C7M79_17835 [AVP62439.1]; C7M79_17820 [AVP62436.1]; C7M79_00120 [AVP59192.1]
GT4+GT2 (2): C7M79_05245 [AVP60134.1]; C7M79_03405 [AVP59797.1]
GT26 (2): C7M79_05470 [AVP62653.1]; C7M79_17855 [AVP62443.1]
GT28 (2): C7M79_08990 [AVP60831.1]; C7M79_05080 [AVP60103.1]
GT51 (1): C7M79_17910 [AVP62454.1]
GT84+GH189+GH94 (1): C7M79_11325 [AVP61260.1]
GT119 (3): C7M79_01230 [AVP59400.1]; C7M79_10000 [AVP61020.1]; C7M79_14980 [AVP61919.1]
GT121 (2): C7M79_17830 [AVP62438.1]; C7M79_17810 [AVP62434.1]
GTnc (1): C7M79_05355 (PseG) [AVP60156.1]
PL12 (1): C7M79_05465 [AVP60178.1]
CE4 (5): C7M79_17865 (PdaA) [AVP62445.1]; C7M79_04970 [AVP60082.1]; C7M79_07985 [AVP60644.1]; C7M79_04845 [AVP60058.1]; C7M79_17220 (PdaB) [AVP62337.1]
CE9 (1): C7M79_04675 (NagA) [AVP60027.1]
CBM12 (1): C7M79_16075 [AVP62124.1]
CBM50 (3): C7M79_01600 [AVP59469.1]; C7M79_12800 [AVP61524.1]; C7M79_08940 [AVP60821.1]
CBM50+CBM50 (1): C7M79_01965 [AVP59538.1]
CBM50+CBM50+CBM50 (1): C7M79_07035 [AVP60472.1]
CBM50+CBM50+GH18 (1): C7M79_02570 [AVP59645.1]